L-methionine biosynthesis via salvage pathway in Absidia repens

Class: Amino-acid biosynthesis. Proteins placed by automatic annotation (unreviewed entries).

Sub-pathway: S-methyl-5-thio-alpha-D-ribose 1-phosphate from S-methyl-5'-thioadenosine (phosphorylase route)
Step 1 of 1: S-methyl-5'-thioadenosine phosphorylase (EC 2.4.2.28). Genes: BCR42DRAFT_403044 (A0A1X2IYZ1)
  S-methyl-5'-thioadenosine + phosphate = 5-(methylsulfanyl)-alpha-D-ribose 1-phosphate + adenine [RHEA:11852]

Sub-pathway: L-methionine from S-methyl-5-thio-alpha-D-ribose 1-phosphate
Step 1 of 6: S-methyl-5-thioribose-1-phosphate isomerase (EC 5.3.1.23). Genes: MRI1 (BCR42DRAFT_420438, A0A1X2I9Y7)
  5-(methylsulfanyl)-alpha-D-ribose 1-phosphate = 5-(methylsulfanyl)-D-ribulose 1-phosphate [RHEA:19989]
Step 2 of 6: methylthioribulose 1-phosphate dehydratase (EC 4.2.1.109). Genes: MDE1 (BCR42DRAFT_354500, A0A1X2ICV0)
  5-(methylsulfanyl)-D-ribulose 1-phosphate = 5-methylsulfanyl-2,3-dioxopentyl phosphate + H2O [RHEA:15549]
Step 3 of 6: acireductone synthase (EC 3.1.3.77). Genes: UTR4 (BCR42DRAFT_418589, A0A1X2IBW5), UTR4 (BCR42DRAFT_445220, A0A1X2J0T5)
  5-methylsulfanyl-2,3-dioxopentyl phosphate + H2O = 1,2-dihydroxy-5-(methylsulfanyl)pent-1-en-3-one + phosphate [RHEA:21700]
Step 5 of 6: acireductone dioxygenase (Fe(2+)-requiring) (EC 1.13.11.54); acireductone dioxygenase (Ni(2+)-requiring) (EC 1.13.11.53). Genes: ADI1 (BCR42DRAFT_409607, A0A1X2IMU8)
  1,2-dihydroxy-5-(methylsulfanyl)pent-1-en-3-one + O2 = 4-methylsulfanyl-2-oxobutanoate + formate + 2 H(+) [RHEA:24504]
  1,2-dihydroxy-5-(methylsulfanyl)pent-1-en-3-one + O2 = 3-(methylsulfanyl)propanoate + CO + formate + 2 H(+) [RHEA:14161]
